Path2Models BMID000000140345: Bisphenol degradation
Organism: Meleagris gallopavo
1 reaction and 1 gene.
The model assigns no subsystems; reactions are grouped by the KEGG pathway of their KEGG reaction, so a group may be only a fragment of its pathway. Arrows are two-way because the pipeline did not curate directions.

1. aryl-ester hydrolase, EC 3.1.1.2
   H2O + 4-hydroxyphenyl acetate <-> H(+) + acetate + hydroquinone  (intracellular)
   Genes: LOC100303695